S-adenosyl-L-methionine biosynthesis in Neptunicella marina

Class: Amino-acid biosynthesis. Proteins placed by automatic annotation (unreviewed entries).

Sub-pathway: S-adenosyl-L-methionine from L-methionine
Step 1 of 1: methionine adenosyltransferase (EC 2.5.1.6). Genes: metK (H8B19_17475, A0A8J6IXA5)
  L-methionine + ATP + H2O = S-adenosyl-L-methionine + phosphate + diphosphate [RHEA:21080]
